AMP biosynthesis via salvage pathway in Scleroderma citrinum Foug A

Class: Purine metabolism. Proteins placed by automatic annotation (unreviewed entries).

Sub-pathway: AMP from adenine
Step 1 of 1: adenine phosphoribosyltransferase (EC 2.4.2.7). Genes: SCLCIDRAFT_883714 (A0A0C3EKB0)
  AMP + diphosphate = 5-phospho-alpha-D-ribose 1-diphosphate + adenine [RHEA:16609]

Sub-pathway: AMP from adenosine
Step 1 of 1: adenosine kinase (EC 2.7.1.20). Genes: SCLCIDRAFT_494404 (A0A0C3A8B4)
  adenosine + ATP = AMP + ADP + H(+) [RHEA:20824]
